L-phenylalanine biosynthesis in Nocardioides szechwanensis

Class: Amino-acid biosynthesis. Proteins placed by automatic annotation (unreviewed entries).

Sub-pathway: phenylpyruvate from prephenate
Step 1 of 1: prephenate dehydratase (EC 4.2.1.51). Genes: SAMN05192576_0080 (A0A1H0KMX9)
  prephenate + H(+) = 3-phenylpyruvate + CO2 + H2O [RHEA:21648]
